EMBL GEMs Weissella ceti WS105: Citric Acid Cycle
Organism: Weissella ceti WS105
4 reactions and 1 gene.
The model file names no subsystems; reactions are grouped by the subsystem or pathway that their identifiers have in BiGG, VMH, KEGG or MetaCyc, so a group may be only a fragment of its pathway.

1. ATP-Citrate lyase, EC 4.1.3.6
   ATP + Citrate + CoA => Acetyl-CoA + ADP + Oxaloacetate + Phosphate  (cytosol)

2. Oxoglutarate dehydrogenase (dihydrolipoamide S-succinyltransferase), EC 2.3.1.61
   CoA + S Succinyldihydrolipoamide => Succinyl-CoA + Dihydrolipoamide  (cytosol)

3. FRD, EC 1.3.5.1
   FADH2 + Fumarate => FAD + Succinate  (cytosol)

4. 2 oxoglutarate decarboxylase, EC 4.1.1.71
   2-Oxoglutarate + H+ => CO2 + Succinic semialdehyde  (cytosol)
   Genes: WP_009496141.1